MapMan bin: Amino acid metabolism > biosynthesis > aspartate family > asparagine > L-asparaginase
Species: Ceratophyllum demersum
Database: MapMan bin assignment (PLAZA 5.0)
Identifier: 4.1.2.1.2
Parent bin: Amino acid metabolism > biosynthesis > aspartate family > asparagine

Genes assigned to this bin (5):
CDE04G3325, CDE07G1953, CDE06G1069, CDE04G0119, CDE04G1873
